Cell cycle - Psittacula echo (Mauritius parakeet)
KEGG pathway pech04110
Organism: Psittacula echo (Mauritius parakeet) (Eukaryotes > Animals > Birds > Psittaciformes)
Derived from the reference map by orthology, which does not show that the pathway is active here.
Only part of this genome's gene assignments is listed here.
Class: Cellular Processes > Cell growth and death

Mitotic cell cycle progression is accomplished through a reproducible sequence of events, DNA replication (S phase) and mitosis (M phase) separated temporally by gaps known as G1 and G2 phases. Cyclin-dependent kinases (CDKs) are key regulatory enzymes, each consisting of a catalytic CDK subunit and an activating cyclin subunit. CDKs regulate the cell's progression through the phases of the cell cycle by modulating the activity of key substrates. Downstream targets of CDKs include transcription factor E2F and its regulator Rb. Precise activation and inactivation of CDKs at specific points in the cell cycle are required for orderly cell division. Cyclin-CDK inhibitors (CKIs), such as p16Ink4a, p15Ink4b, p27Kip1, and p21Cip1, are involved in the negative regulation of CDK activities, thus providing a pathway through which the cell cycle is negatively regulated. Eukaryotic cells respond to DNA damage by activating signaling pathways that promote cell cycle arrest and DNA repair. In response to DNA damage, the checkpoint kinase ATM phosphorylates and activates Chk2, which in turn directly phosphorylates and activates p53 tumor suppressor protein. p53 and its transcriptional targets play an important role in both G1 and G2 checkpoints. ATR-Chk1-mediated protein degradation of Cdc25A protein phosphatase is also a mechanism conferring intra-S-phase checkpoint activation.

Interactions and regulation (reference wiring, genes placed by orthology)
  The complex of RBL1 + E2F5/E2F4 + TFDP1 represses expression of MYC.
  SMAD2 represses expression of MYC.
  TGFB3 indirectly activates SMAD2.
  MDM2 inhibits RB1.
  ATR activates CHEK1 by phosphorylation.
  CHEK1 inhibits CDC25A and CDC25B by phosphorylation.
  CDC25A activates CDK6 and CDK2 by dephosphorylation.
  ESPL1 inhibits the complex of SMC3 + SMC1B/SMC1A.
  SFN inhibits CCNB2.
  BUB1 binds BUB3.
  YWHAQ/YWHAB/YWHAZ binds CDC25B.
  The complex of BUB1B + BUB3 inhibits ANAPC1 group (ANAPC1, CDC16, ANAPC7, ANAPC10, ANAPC11, ANAPC13, ANAPC15).
  ANAPC1 group indirectly activates ANAPC1 group.
  CDK2 inhibits RB1 by phosphorylation.
  RB1 dissociates from TFDP1.
  PCNA inhibits the complex of CDK6 + CCND1/CCND3.
  The complex of CDK6 + CCND1/CCND3 inhibits RBL1 and RB1 by phosphorylation.
  RBL1 dissociates from the complex of TFDP1 + E2F5/E2F4.
  SKP1/CUL1/RBX1 inhibits CDK2 by ubiquitination.
  CDK2 inhibits RB1 by phosphorylation.
  HDAC2/HDAC1 binds RB1.

Genes
  CDK6 (308217655): cyclin-dependent kinase 6 [K02091; EC 2.7.11.22]
  BUB1 (308220492): checkpoint serine/threonine-protein kinase [K02178; EC 2.7.11.1]
  BUB3 (308223025): cell cycle arrest protein BUB3 [K02180]
  CDK2 (308230717): cyclin-dependent kinase 2 [K02206; EC 2.7.11.22]
  MCM5 (308226483): DNA replication licensing factor MCM5 [K02209; EC 5.6.2.3]
  CHEK1 (308228364): serine/threonine-protein kinase CHEK1 [K02216; EC 2.7.11.1]
  ESPL1 (308230545): separase [K02365; EC 3.4.22.49]
  MCM6 (308223049): DNA replication licensing factor MCM6 [K02542; EC 5.6.2.3]
  ORC1 (308223386): origin recognition complex subunit 1 [K02603]
  ORC2 (308222524): origin recognition complex subunit 2 [K02604]
  ORC4 (308222545): origin recognition complex subunit 4 [K02606]
  SKP1 (308225951): S-phase kinase-associated protein 1 [K03094]
  CUL1 (308218045): cullin 1 [K03347]
  ANAPC1 (308219932): anaphase-promoting complex subunit 1 [K03348]
  CDC16 (308218835): anaphase-promoting complex subunit 6 [K03353]
  ANAPC7 (308226693): anaphase-promoting complex subunit 7 [K03354]
  ANAPC10 (308230143): anaphase-promoting complex subunit 10 [K03357]
  ANAPC11 (308227267): anaphase-promoting complex subunit 11 [K03358]
  RBX1 (308222414): E3 ubiquitin-protein ligase RBX1 [K03868; EC 2.3.2.32]
  MYC (308217456): Myc proto-oncogene protein [K04377]
  PPP2CA (308225814): serine/threonine-protein phosphatase 2A catalytic subunit [K04382; EC 3.1.3.16]
  PPP2CB (308232854): serine/threonine-protein phosphatase 2A catalytic subunit [K04382; EC 3.1.3.16]
  SMAD2 (308232086): mothers against decapentaplegic homolog 2 [K04500]
  CCND1 (308220889): G1/S-specific cyclin-D1 [K04503]
  RBL1 (308226249): retinoblastoma-like protein 1 [K04681]
  E2F5 (308218239): transcription factor E2F4/5 [K04682]
  E2F4 (308231881): transcription factor E2F4/5 [K04682]
  TFDP1 (308218361): transcription factor Dp-1 [K04683]
  PCNA (308230152): proliferating cell nuclear antigen [K04802]
  CDC25B (308224338): M-phase inducer phosphatase 2 [K05866; EC 3.1.3.48]
  HDAC2 (308219824): histone deacetylase 1/2 [K06067; EC 3.5.1.98]
  HDAC1 (308228927): histone deacetylase 1/2 [K06067; EC 3.5.1.98]
  RB1 (308218848): retinoblastoma-associated protein [K06618]
  DBF4 (308217144): protein DBF4 [K06629]
  DBF4B (308229619): protein DBF4 [K06629]
  SMC1B (308217088): structural maintenance of chromosome 1 [K06636]
  SMC1A (308230766): structural maintenance of chromosome 1 [K06636]
  BUB1B (308222096): mitotic checkpoint serine/threonine-protein kinase BUB1 beta [K06637; EC 2.7.11.1]
  ATR (308224410): serine/threonine-protein kinase ATR [K06640; EC 2.7.11.1]
  MDM2 (308223388): E3 ubiquitin-protein ligase Mdm2 [K06643; EC 2.3.2.27]
  SFN (308228835): stratifin [K06644]
  CDC25A (308216943): M-phase inducer phosphatase 1 [K06645; EC 3.1.3.48]
  SMC3 (308222558): structural maintenance of chromosome 3 (chondroitin sulfate proteoglycan 6) [K06669]
  CCND3 (308229242): G1/S-specific cyclin-D3 [K10152]
  MAU2 (308229912): MAternally affected uncoordination [K11266]
  PDS5B (308219449): sister chromatid cohesion protein PDS5 [K11267]
  PDS5A (308227329): sister chromatid cohesion protein PDS5 [K11267]
  ESCO1 (308217147): N-acetyltransferase [K11268; EC 2.3.1.-]
  ESCO2 (308219573): N-acetyltransferase [K11268; EC 2.3.1.-]
  DDX11 (308225239): chromosome transmission fidelity protein 1 [K11273; EC 5.6.2.7]
  HDAC8 (308224832): histone deacetylase 8 [K11405; EC 3.5.1.98]
  SGO1 (308217326): shugoshin-like 1 [K11580]
  ANAPC13 (308224071): anaphase-promoting complex subunit 13 [K12456]
  TGFB3 (308221445): transforming growth factor beta-3 [K13377]
  YWHAQ (308220275): 14-3-3 protein beta/theta/zeta [K16197]
  YWHAB (308226173): 14-3-3 protein beta/theta/zeta [K16197]
  YWHAZ (308233007): 14-3-3 protein beta/theta/zeta [K16197]
  CCNB2 (308225351): G2/mitotic-specific cyclin-B2 [K21770]
  TRIP13 (308217779): pachytene checkpoint protein 2 [K22399]
  ANAPC15 (308219083): anaphase-promoting complex subunit 15 [K25228]
